Subunit: SKIL
Organism: Homo sapiens

Predicted complexes listed under this subunit:
SKIL, JMJD1C, MPND [hu.MAP3]